Methane metabolism - Arcanobacterium buesumense
KEGG pathway arca00680
Organism: Arcanobacterium buesumense (Prokaryotes > Bacteria > Actinomycetota > Arcanobacterium)
Genes are placed on KEGG's reference pathway by orthology. The organism may not use every step.
Class: Metabolism > Energy metabolism

[Formaldehyde assimilation, ribulose monophosphate pathway (module M00345, partly present)]
1. D-Ribulose 5-phosphate + Formaldehyde => D-arabino-Hex-3-ulose 6-phosphate. Reaction R05338. No gene is listed for this step.
2. D-arabino-Hex-3-ulose 6-phosphate => D-Fructose 6-phosphate. Reaction R05339. No gene is listed for this step.
3. D-Fructose 6-phosphate => D-Fructose 1,6-bisphosphate. ATP + D-Fructose 6-phosphate <=> ADP + D-Fructose 1,6-bisphosphate (R00756, EC 2.7.1.11). Catalysed by 6-phosphofructokinase 1: HC352_06650.
4. D-Fructose 1,6-bisphosphate <=> D-Glyceraldehyde 3-phosphate. D-Fructose 1,6-bisphosphate <=> Glycerone phosphate + D-Glyceraldehyde 3-phosphate (R01068, EC 4.1.2.13). Catalysed by fructose-bisphosphate aldolase, class II: fbaA (HC352_00945).

[Further reactions]
Glycine => L-Serine. 5,10-Methylenetetrahydrofolate + Glycine + H2O <=> Tetrahydrofolate + L-Serine (R00945, EC 2.1.2.1). Catalysed by glycine hydroxymethyltransferase: HC352_06585.
2-Phospho-D-glycerate <=> Phosphoenolpyruvate. 2-Phospho-D-glycerate <=> Phosphoenolpyruvate + H2O (R00658, EC 4.2.1.11). Catalysed by enolase 1/2/3: eno (HC352_07730).
Oxaloacetate => (S)-Malate. (S)-Malate + NAD+ <=> Oxaloacetate + NADH + H+ (R00342, EC 1.1.1.37). Catalysed by malate dehydrogenase: HC352_06625.
Acetate <=> Acetyl phosphate. ATP + Acetate <=> ADP + Acetyl phosphate (R00315, EC 2.7.2.1). Catalysed by acetate kinase: HC352_06815.
Acetyl phosphate <=> Acetyl-CoA. Acetyl-CoA + Orthophosphate <=> CoA + Acetyl phosphate (R00230, EC 2.3.1.8). Catalysed by phosphate acetyltransferase: pta (HC352_06810).
(2R)-3-Sulfolactate => 3-Sulfopyruvate. (2R)-3-Sulfolactate + NAD+ <=> 3-Sulfopyruvate + NADH + H+ (R07136, EC 1.1.1.37). Catalysed by malate dehydrogenase: HC352_06625.
3-Sulfopyruvate => Sulfoacetaldehyde. 3-Sulfopyruvate <=> Sulfoacetaldehyde + CO2 (R05774, EC 4.1.1.79). Catalysed by sulfopyruvate decarboxylase subunit alpha: HC352_05110.
L-Serine => 5,10-Methylenetetrahydromethanopterin. L-Serine + 5,6,7,8-Tetrahydromethanopterin <=> 5,10-Methylenetetrahydromethanopterin + Glycine + H2O (R09099, EC 2.1.2.1). Catalysed by glycine hydroxymethyltransferase: HC352_06585.
2-Phospho-D-glycerate <=> 3-Phospho-D-glycerate (R01518, EC 5.4.2.11). Catalysed by 2,3-bisphosphoglycerate-dependent phosphoglycerate mutase: HC352_08195.
